Pentose phosphate pathway in Callosobruchus maculatus

Class: Carbohydrate degradation. Proteins placed by automatic annotation (unreviewed entries).

Sub-pathway: D-ribose 5-phosphate from D-ribulose 5-phosphate (non-oxidative stage)
Step 1 of 1: ribose-5-phosphate isomerase (EC 5.3.1.6). Genes: CALMAC_LOCUS901 (A0A653BHS0)
  aldehydo-D-ribose 5-phosphate = D-ribulose 5-phosphate [RHEA:14657]

Sub-pathway: D-glyceraldehyde 3-phosphate and beta-D-fructose 6-phosphate from D-ribose 5-phosphate and D-xylulose 5-phosphate (non-oxidative stage)
Step 2 of 3: transaldolase (EC 2.2.1.2). Genes: CALMAC_LOCUS11013 (A0A653CQH0)
  D-sedoheptulose 7-phosphate + D-glyceraldehyde 3-phosphate = D-erythrose 4-phosphate + beta-D-fructose 6-phosphate [RHEA:17053]

Sub-pathway: D-ribulose 5-phosphate from D-glucose 6-phosphate (oxidative stage)
Step 1 of 3: glucose-6-phosphate dehydrogenase (NADP(+)) (EC 1.1.1.49); glucose-6-phosphate dehydrogenase [NAD(P)(+)] (EC 1.1.1.363). Genes: CALMAC_LOCUS4166 (A0A653BVV3), CALMAC_LOCUS16175 (A0A653DBK0)
  D-glucose 6-phosphate + NADP(+) = 6-phospho-D-glucono-1,5-lactone + NADPH + H(+) [RHEA:15841]
Step 2 of 3: 6-phosphogluconolactonase (EC 3.1.1.31). Genes: CALMAC_LOCUS11498 (A0A653CSI1)
  6-phospho-D-glucono-1,5-lactone + H2O = 6-phospho-D-gluconate + H(+) [RHEA:12556]
Step 3 of 3: phosphogluconate dehydrogenase (NADP(+)-dependent, decarboxylating) (EC 1.1.1.44). Genes: CALMAC_LOCUS2995 (A0A653BSF8)
  6-phospho-D-gluconate + NADP(+) = D-ribulose 5-phosphate + CO2 + NADPH [RHEA:10116]

Not placed at a step:
Other members. Genes: CALMAC_LOCUS11013 (A0A653CQF4)
